Purine and Pyrimidine Biosynthesis in Fibrobacter succinogenes subsp succinogenes S85
Subsystem of EMBL GEMs Fibrobacter succinogenes subsp succinogenes S85, a genome-scale metabolic model of Fibrobacter succinogenes subsp succinogenes S85. It holds 22 reactions and 22 genes.
The model file names no subsystems; reactions are grouped by the subsystem or pathway that their identifiers have in BiGG, VMH, KEGG or MetaCyc, so a group may be only a fragment of its pathway.

1. Adenylosuccinate synthase, EC 6.3.4.4
   L-Aspartate + GTP + IMP → N6-(1,2-Dicarboxyethyl)-AMP + GDP + 2 H+ + Phosphate  (cytosol)
   Genes: WP_014546303.1

2. Adenylsuccinate lyase, EC 4.3.2.2
   N6-(1,2-Dicarboxyethyl)-AMP ⇌ AMP + Fumarate  (cytosol)
   Genes: WP_014544966.1

3. Adenylosuccinate lyase, EC 4.3.2.2
   (S)-2-[5-Amino-1-(5-phospho-D-ribosyl)imidazole-4-carboxamido]succinate ⇌ 5-Amino-1-(5-Phospho-D-ribosyl)imidazole-4-carboxamide + Fumarate  (cytosol)
   Genes: WP_014544966.1

4. Phosphoribosylaminoimidazolecarboxamide formyltransferase, EC 2.1.2.3
   10-Formyltetrahydrofolate + 5-Amino-1-(5-Phospho-D-ribosyl)imidazole-4-carboxamide ⇌ 5-Formamido-1-(5-phospho-D-ribosyl)imidazole-4-carboxamide + 5,6,7,8-Tetrahydrofolate  (cytosol)
   Genes: WP_014544982.1

5. IMP cyclohydrolase, EC 3.5.4.10
   H2O + IMP ⇌ 5-Formamido-1-(5-phospho-D-ribosyl)imidazole-4-carboxamide  (cytosol)
   Genes: WP_014544982.1

6. Phosphoribosylglycinamide formyltransferase, EC 2.1.2.2
   10-Formyltetrahydrofolate + N1-(5-Phospho-D-ribosyl)glycinamide ⇌ N2-Formyl-N1-(5-phospho-D-ribosyl)glycinamide + H+ + 5,6,7,8-Tetrahydrofolate  (cytosol)
   Genes: WP_015732389.1

7. Phosphoribosylformylglycinamidine synthase, EC 6.3.5.3
   ATP + N2-Formyl-N1-(5-phospho-D-ribosyl)glycinamide + L-Glutamine + H2O → ADP + 2-(Formamido)-N1-(5-phospho-D-ribosyl)acetamidine + L-Glutamate + H+ + Phosphate  (cytosol)
   Genes: WP_014545188.1

8. Phosphoribosylaminoimidazole synthase, EC 6.3.3.1
   ATP + 2-(Formamido)-N1-(5-phospho-D-ribosyl)acetamidine → ADP + 5-amino-1-(5-phospho-D-ribosyl)imidazole + 2 H+ + Phosphate  (cytosol)
   Genes: WP_014546161.1

9. Aspartate carbamoyltransferase, EC 2.1.3.2
   L-Aspartate + Carbamoyl phosphate → N-Carbamoyl-L-aspartate + H+ + Phosphate  (cytosol)
   Genes: WP_012820097.1

10. Dihydroorotase, EC 3.5.2.3
   (S)-Dihydroorotate + H2O ⇌ N-Carbamoyl-L-aspartate + H+  (cytosol)
   Genes: WP_012820096.1 or WP_015731931.1

11. CTP synthase (glutamine), EC 6.3.4.2
   ATP + L-Glutamine + H2O + UTP → ADP + CTP + L-Glutamate + 2 H+ + Phosphate  (cytosol)
   Genes: WP_014546486.1

12. Dihydoorotic acid dehydrogenase  irreversible, EC 1.3.99.11
   (S)-Dihydroorotate + O2 → Hydrogen peroxide + Orotate  (cytosol)
   Genes: WP_012819949.1

13. Orotate phosphoribosyltransferase, EC 2.4.2.10
   Orotidine 5'-phosphate + Diphosphate ⇌ Orotate + 5-Phospho-alpha-D-ribose 1-diphosphate  (cytosol)
   Genes: WP_012820308.1

14. Glutamine phosphoribosyldiphosphate amidotransferase, EC 2.4.2.14
   L-Glutamine + H2O + 5-Phospho-alpha-D-ribose 1-diphosphate → L-Glutamate + Diphosphate + 5-Phospho-beta-D-ribosylamine  (cytosol)
   Genes: WP_012819896.1 or WP_014545479.1

15. Phosphoribosylglycinamide synthase, EC 6.3.4.13
   ATP + Glycine + 5-Phospho-beta-D-ribosylamine ⇌ ADP + N1-(5-Phospho-D-ribosyl)glycinamide + H+ + Phosphate  (cytosol)
   Genes: WP_014546532.1

16. GAR transformylase-T, EC 2.1.2.-
   ATP + Formate + N1-(5-Phospho-D-ribosyl)glycinamide → ADP + N2-Formyl-N1-(5-phospho-D-ribosyl)glycinamide + H+ + Phosphate  (cytosol)
   Genes: WP_012820398.1 or WP_014546713.1

17. IMP dehydrogenase, EC 1.1.1.205
   H2O + IMP + NAD+ → H+ + NADH + Xanthosine 5'-phosphate  (cytosol)
   Genes: WP_014547067.1

18. GMP synthase, EC 6.3.5.2
   ATP + Ammonium + Xanthosine 5'-phosphate → AMP + GMP + 2 H+ + Diphosphate  (cytosol)
   Genes: WP_014545088.1

19. Guanylate kinase  GMPdATP, EC 2.7.4.8
   DATP + GMP ⇌ DADP + GDP  (cytosol)
   Genes: WP_012820245.1

20. GMP synthase, EC 6.3.5.2
   ATP + L-Glutamine + H2O + Xanthosine 5'-phosphate → AMP + L-Glutamate + GMP + 2 H+ + Diphosphate  (cytosol)
   Genes: WP_014545088.1

21. Orotidine-5'-phosphate decarboxylase, EC 4.1.1.23
   H+ + Orotidine 5'-phosphate → CO2 + UMP  (cytosol)
   Genes: WP_014546324.1

22. Phosphoribosylaminoimidazolesuccinocarboxamide synthase, EC 6.3.2.6
   5-amino-1-(5-phospho-D-ribosyl)imidazole-4-carboxylate + L-Aspartate + ATP → (S)-2-[5-Amino-1-(5-phospho-D-ribosyl)imidazole-4-carboxamido]succinate + ADP + H+ + Phosphate  (cytosol)
   Genes: WP_012820053.1